One subsystem of KBase model GCF_000017165.1, a genome-scale metabolic model of Methanococcus vannielii SB: 3 reactions.
The model file names no subsystems; reactions are grouped by the subsystem or pathway that their identifiers have in BiGG, VMH, KEGG or MetaCyc, so a group may be only a fragment of its pathway.

1. Fatty acid oxidation (double bond on odd num. carbon), peroxisomal
   6 NADH + 7 Acetyl-CoA + 5 H2O2 + 7 H+ → 6 H2O + 6 NAD + 5 O2 + 6 CoA + Tetradecenoyl-CoA  (cytosol)

2. Fatty acid oxidation (double bond on odd num. carbon), peroxisomal
   8 NADH + 9 Acetyl-CoA + 7 H2O2 + 9 H+ → 8 H2O + 8 NAD + 7 O2 + 8 CoA + Octadecenoyl-CoA  (cytosol)

3. Acetyl-CoA:acetyl-CoA C-acetyltransferase, EC 2.3.1.9
   2 Acetyl-CoA → CoA + Acetoacetyl-CoA  (cytosol)

Subsystem: Fatty Acid Degradation